Fatty acid biosynthesis in Magnetofaba australis IT-1

Class: Lipid metabolism. Proteins placed by automatic annotation (unreviewed entries).

Member: enoyl-[acyl-carrier-protein] reductase (NADH) (EC 1.3.1.9). Genes: MAIT1_01214 (A0A1Y2KA40)
  a 2,3-saturated acyl-[ACP] + NAD(+) = a (2E)-enoyl-[ACP] + NADH + H(+) [RHEA:10240]
Member: beta-ketoacyl-[acyl-carrier-protein] synthase III (EC 2.3.1.180). Genes: fabH (MAIT1_04311, A0A1Y2K7Q1)
  malonyl-[ACP] + acetyl-CoA + H(+) = 3-oxobutanoyl-[ACP] + CO2 + CoA [RHEA:12080]
Member: 3-oxoacyl-[acyl-carrier-protein] reductase (EC 1.1.1.100). Genes: MAIT1_03412 (A0A1Y2K7F0)
  a (3R)-hydroxyacyl-[ACP] + NADP(+) = a 3-oxoacyl-[ACP] + NADPH + H(+) [RHEA:17397]
Other members. Genes: MAIT1_01916 (A0A1Y2K497), MAIT1_03409 (A0A1Y2K6E6), acpP (MAIT1_03411, A0A1Y2K991), MAIT1_04462 (A0A1Y2KBX8)
